Organism: Chlamydomonas reinhardtii
Source: MapMan bin assignment (MapMan 3, JGI v5.5)

Genes assigned to this bin (1):
- CHLRE_01g042800v5 (uncharacterized protein)

MapMan bin: tetrapyrrole synthesis > divinyl chlorophyllide-a 8-vinyl-reductase
Identifier: 19.13
Parent bin: tetrapyrrole synthesis
